One subsystem of Gut microbiome atlas model msp_0737, a genome-scale metabolic model of unclassified Clostridiales Family XIII. Incertae Sedis (metagenomic species pangenome msp_0737): 7 reactions.
The model file names no subsystems; reactions are grouped by the subsystem or pathway that their identifiers have in BiGG, VMH, KEGG or MetaCyc, so a group may be only a fragment of its pathway.

1. GTP 7,8-8,9-dihydrolase (pyrophosphate-forming), EC 3.5.4.25
   3 H2O + GTP -> PPi + Formate + H+ + 2,5-Diamino-6-(5'-phosphoribosylamino)-4-pyrimidineone  (cytosol)

2. 2,5-Diamino-6-hydroxy-4-(5-phosphoribosylamino)-pyrimidine, EC 3.5.4.26
   H2O + H+ + 2,5-Diamino-6-(5'-phosphoribosylamino)-4-pyrimidineone -> NH3 + 5-Amino-6--5-phosphoribosylaminouracil  (cytosol)

3. 5-amino-6-(5-phosphoribitylamino)uracil:NADP+ 1'-oxidoreductase, EC 1.1.1.193
   NADPH + H+ + 5-Amino-6--5-phosphoribosylaminouracil -> NADP + 5-Amino-6--5-phosphoribitylaminouracil  (cytosol)

4. ATP:riboflavin 5'-phosphotransferase, EC 2.7.1.26
   ATP + Riboflavin -> ADP + FMN  (cytosol)

5. ATP:FMN adenylyltransferase, EC 2.7.7.2
   ATP + FMN -> PPi + FAD  (cytosol)

6. 3,4-Dihydroxy-2-butanone 4-phosphate synthase, EC 4.1.99.12
   D-Ribulose5-phosphate -> Formate + H+ + 3-4-dihydroxy-2-butanone4-phosphate  (cytosol)

7. 6,7-Dimethyl-8-(1-D-ribityl)lumazine:6,7-dimethyl-8-(1-D-ribityl), EC 2.5.1.9
   4--1-D-Ribitylamino-5-aminouracil + 3-4-dihydroxy-2-butanone4-phosphate <-> 2 H2O + Phosphate + H+ + 6-7-Dimethyl-8--1-D-ribityllumazine  (cytosol)

Subsystem: Riboflavin metabolism